Organism: Pan troglodytes

Receptors in cell-cell communication lists:
1. [this ligand]: listed by ConnectomeDB2025; inferred from the human pair; PMID 11279107

Ligand: ESAM